A KEGG organism pathway
Organism: Paraburkholderia edwinii (Prokaryotes > Bacteria > Betaproteobacteria > Paraburkholderia)
Genes are placed on KEGG's reference pathway by orthology. The organism may not use every step.

## Genes
- KZJ38_32485: discoidin domain-containing protein [K01190; EC 3.2.1.23]

This pathway is Other glycan degradation - Paraburkholderia edwinii.
KEGG pathway pew00511
Class: Metabolism > Glycan biosynthesis and metabolism
